Cell wall organisation > cell wall proteins > hydroxyproline-rich glycoprotein activities > extensin activities
Phyllostachys edulis, MapMan bin assignment (PLAZA 5.0)

Identifier: 21.4.1.3
Parent bin: Cell wall organisation > cell wall proteins > hydroxyproline-rich glycoprotein activities
Child terms with annotated genes: Cell wall organisation > cell wall proteins > hydroxyproline-rich glycoprotein activities > extensin activities > LRR-domain extensin (19); Cell wall organisation > cell wall proteins > hydroxyproline-rich glycoprotein activities > extensin activities > extensin glycosylation (6)

Cell wall organisation > cell wall proteins > hydroxyproline-rich glycoprotein activities > extensin activities > LRR-domain extensin (19):
PH02Gene30167, PH02Gene18534, PH02Gene06725, PH02Gene30507, PH02Gene08751, PH02Gene09058, PH02Gene24365, PH02Gene29765, PH02Gene38207, PH02Gene12178, PH02Gene29491, PH02Gene07343, PH02Gene48698, PH02Gene19322, PH02Gene11867, PH02Gene49311, PH02Gene14351, PH02Gene12009, PH02Gene29631

Cell wall organisation > cell wall proteins > hydroxyproline-rich glycoprotein activities > extensin activities > extensin glycosylation (6):
PH02Gene28039, PH02Gene25043, PH02Gene47357, PH02Gene09448, PH02Gene46058, PH02Gene13052
